One subsystem of EMBL GEMs Sinomonas humi MUSC 117, a genome-scale metabolic model of Sinomonas humi MUSC 117: 11 reactions and 19 genes.
The model file names no subsystems; reactions are grouped by the subsystem or pathway that their identifiers have in BiGG, VMH, KEGG or MetaCyc, so a group may be only a fragment of its pathway.

1. D-serine dehydrogenase
   NADP+ + D-Serine <-> 2-Aminomalonate semialdehyde + H+ + NADPH  (cytosol)
   Genes: WP_043121377.1

2. L-serine dehydrogenase, EC 1.1.1.276
   NADP+ + L-Serine <-> 2-Aminomalonate semialdehyde + H+ + NADPH  (cytosol)
   Genes: WP_043121377.1 or WP_081998702.1

3. Glycerate kinase, EC 2.7.1.31
   ATP + (R)-Glycerate -> D-Glycerate 2-phosphate + ADP + H+  (cytosol)
   Genes: WP_043123732.1 or WP_052206810.1 or WP_081998201.1

4. Phosphoglycerate dehydrogenase, EC 1.1.1.95
   3-Phospho-D-glycerate + NAD+ -> 3-Phosphohydroxypyruvate + H+ + NADH  (cytosol)
   Genes: WP_043121890.1 or WP_043123383.1 or WP_043127923.1

5. Phosphoserine transaminase, EC 2.6.1.52
   3-Phosphohydroxypyruvate + L-Glutamate -> 2-Oxoglutarate + O-Phospho-L-serine  (cytosol)
   Genes: WP_043122152.1

6. Phosphoserine phosphatase (L-serine), EC 3.1.3.3
   H2O + O-Phospho-L-serine -> Phosphate + L-Serine  (cytosol)
   Genes: WP_043119773.1 or WP_043124712.1

7. Glycine hydroxymethyltransferase, reversible, EC 2.1.2.1
   L-Serine + 5,6,7,8-Tetrahydrofolate <-> Glycine + H2O + 5,10-Methylenetetrahydrofolate  (cytosol)
   Genes: WP_043120557.1 or WP_043124374.1

8. Glycine C-acetyltransferase, EC 2.3.1.37
   Acetyl-CoA + Glycine <-> L-2-Amino-3-oxobutanoate + CoA  (cytosol)
   Genes: WP_043126336.1

9. L-serine deaminase, EC 4.3.1.19
   L-Serine -> Ammonium + Pyruvate  (cytosol)
   Genes: WP_043122116.1 or WP_043124442.1 or WP_043126921.1

10. D-serine deaminase, EC 4.3.1.18
   D-Serine -> Ammonium + Pyruvate  (cytosol)
   Genes: WP_043122116.1

11. L-threonine dehydrogenase, EC 1.1.1.103
   NAD+ + L-Threonine -> L-2-Amino-3-oxobutanoate + H+ + NADH  (cytosol)
   Genes: WP_043120857.1 or WP_043126337.1

Genes: WP_043121377.1, WP_043120557.1, WP_043124374.1, WP_043126336.1, WP_043123732.1, WP_052206810.1, WP_081998201.1, WP_081998702.1, WP_043121890.1, WP_043123383.1, WP_043127923.1, WP_043122152.1, WP_043119773.1, WP_043124712.1, WP_043122116.1, WP_043124442.1, WP_043126921.1, WP_043120857.1, WP_043126337.1

Subsystem: Glycine and Serine Metabolism